# Citrate cycle (TCA cycle) - Bombus affinis (rusty patched bumble bee)
KEGG pathway baff00020
Organism: Bombus affinis (rusty patched bumble bee) (Eukaryotes > Animals > Insects > Hymenoptera)
The steps and any description are KEGG's general ones. This genome's genes are matched to them by orthology.
Class: Metabolism > Carbohydrate metabolism

The citrate cycle (TCA cycle, Krebs cycle) is an important aerobic pathway for the final steps of the oxidation of carbohydrates and fatty acids. The cycle starts with acetyl-CoA, the activated form of acetate, derived from glycolysis and pyruvate oxidation for carbohydrates and from beta oxidation of fatty acids. The two-carbon acetyl group in acetyl-CoA is transferred to the four-carbon compound of oxaloacetate to form the six-carbon compound of citrate. In a series of reactions two carbons in citrate are oxidized to CO2 and the reaction pathway supplies NADH for use in the oxidative phosphorylation and other metabolic processes. The pathway also supplies important precursor metabolites including 2-oxoglutarate. At the end of the cycle the remaining four-carbon part is transformed back to oxaloacetate. According to the genome sequence data, many organisms seem to lack genes for the full cycle, but contain genes for specific segments.

Citrate cycle (TCA cycle, Krebs cycle) (module M00009, complete in this genome):
Step 1: Acetyl-CoA + Oxaloacetate <=> Citrate. Citrate + CoA <=> Acetyl-CoA + H2O + Oxaloacetate (R00351, EC 2.3.3.1). Catalysed by citrate synthase: 126915380, 126920917, 126920918.
Step 2: Citrate <=> Isocitrate. Citrate <=> cis-Aconitate + H2O (R01325, EC 4.2.1.3). Catalysed by aconitate hydratase: 126923065, 126923877. Then: Isocitrate <=> cis-Aconitate + H2O (R01900, EC 4.2.1.3). Catalysed by aconitate hydratase: 126923065, 126923877. Alternatively: Citrate <=> Isocitrate (R01324, EC 4.2.1.3). Catalysed by aconitate hydratase: 126923065, 126923877.
Step 3: Isocitrate => 2-Oxoglutarate. Isocitrate + NADP+ <=> Oxalosuccinate + NADPH + H+ (R01899, EC 1.1.1.42). Catalysed by isocitrate dehydrogenase: Idh (126918051). Then: Oxalosuccinate <=> 2-Oxoglutarate + CO2 (R00268, EC 1.1.1.42). Catalysed by isocitrate dehydrogenase: Idh. Alternatively: Isocitrate + NADP+ <=> 2-Oxoglutarate + CO2 + NADPH + H+ (R00267, EC 1.1.1.42). Catalysed by isocitrate dehydrogenase: Idh. Alternatively: Isocitrate + NAD+ <=> 2-Oxoglutarate + CO2 + NADH + H+ (R00709, EC 1.1.1.41). Catalysed by isocitrate dehydrogenase (NAD+): Idh3a (126915416), Idh3b (126919761), Idh3g (126921403).
Step 4: 2-Oxoglutarate + Enzyme N6-(lipoyl)lysine => [Dihydrolipoyllysine-residue succinyltransferase] S-succinyldihydrolipoyllysine. 2-Oxoglutarate + Thiamin diphosphate <=> 3-Carboxy-1-hydroxypropyl-ThPP + CO2 (R00621, EC 1.2.4.2). Catalysed by 2-oxoglutarate dehydrogenase E1 component: 126919926, Nc73EF (126923399). Then: 3-Carboxy-1-hydroxypropyl-ThPP + Enzyme N6-(lipoyl)lysine <=> [Dihydrolipoyllysine-residue succinyltransferase] S-succinyldihydrolipoyllysine + Thiamin diphosphate (R03316, EC 1.2.4.2). Catalysed by 2-oxoglutarate dehydrogenase E1 component: 126919926, Nc73EF. Alternatively: 2-Oxoglutarate + Enzyme N6-(lipoyl)lysine <=> [Dihydrolipoyllysine-residue succinyltransferase] S-succinyldihydrolipoyllysine + CO2 (R01700, EC 1.2.4.2). Catalysed by 2-oxoglutarate dehydrogenase E1 component: 126919926, Nc73EF.
Step 5: [Dihydrolipoyllysine-residue succinyltransferase] S-succinyldihydrolipoyllysine <=> Succinyl-CoA + Enzyme N6-(dihydrolipoyl)lysine. Succinyl-CoA + Enzyme N6-(dihydrolipoyl)lysine <=> CoA + [Dihydrolipoyllysine-residue succinyltransferase] S-succinyldihydrolipoyllysine (R02570, EC 2.3.1.61). Catalysed by 2-oxoglutarate dehydrogenase E2 component (dihydrolipoamide succinyltransferase): 126922240.
Step 6: Enzyme N6-(dihydrolipoyl)lysine <=> Enzyme N6-(lipoyl)lysine. Enzyme N6-(dihydrolipoyl)lysine + NAD+ <=> Enzyme N6-(lipoyl)lysine + NADH + H+ (R07618, EC 1.8.1.4). Catalysed by dihydrolipoyl dehydrogenase: 126921133.
Step 7: Succinyl-CoA <=> Succinate. GTP + Succinate + CoA <=> GDP + Orthophosphate + Succinyl-CoA (R00432, EC 6.2.1.4). Catalysed by succinyl-CoA synthetase alpha subunit: Scsalpha1 (126914718); succinyl-CoA synthetase beta subunit: ScsbetaG (126923598), 126923816, ScsbetaA (126923818). Alternatively: ITP + Succinate + CoA <=> IDP + Orthophosphate + Succinyl-CoA (R00727, EC 6.2.1.4). Catalysed by succinyl-CoA synthetase alpha subunit: Scsalpha1; succinyl-CoA synthetase beta subunit: ScsbetaG, 126923816, ScsbetaA.
Step 8: Succinate <=> Fumarate. Quinone + Succinate <=> Hydroquinone + Fumarate (R02164, EC 1.3.5.1). Catalysed by succinate dehydrogenase (ubiquinone) flavoprotein subunit: SdhA (126916143), 126916150; succinate dehydrogenase (ubiquinone) iron-sulfur subunit: SdhB (126916503), 126916920; succinate dehydrogenase (ubiquinone) cytochrome b560 subunit: 126923402; succinate dehydrogenase (ubiquinone) membrane anchor subunit: SdhD (126921395).
Step 9: Fumarate <=> (S)-Malate. (S)-Malate <=> Fumarate + H2O (R01082, EC 4.2.1.2). Catalysed by fumarate hydratase, class II: 126925025.
Step 10: (S)-Malate <=> Oxaloacetate. (S)-Malate + NAD+ <=> Oxaloacetate + NADH + H+ (R00342, EC 1.1.1.37). Catalysed by malate dehydrogenase: Mdh1 (126914069), 126924905; malate dehydrogenase: 126919422, 126922751, Mdh2 (126925054).

Pyruvate oxidation, pyruvate => acetyl-CoA (module M00307, complete in this genome):
Step 1: Pyruvate + Thiamin diphosphate => 2-(alpha-Hydroxyethyl)thiamine diphosphate. Pyruvate + Thiamin diphosphate <=> 2-(alpha-Hydroxyethyl)thiamine diphosphate + CO2 (R00014, EC 1.2.4.1). Catalysed by pyruvate dehydrogenase E1 component subunit alpha: 126918567, 126920858; pyruvate dehydrogenase E1 component subunit beta: 126915806, Pdhb (126918769).
Step 2: 2-(alpha-Hydroxyethyl)thiamine diphosphate + Enzyme N6-(lipoyl)lysine <=> [Dihydrolipoyllysine-residue acetyltransferase] S-acetyldihydrolipoyllysine + Thiamin diphosphate (R03270, EC 1.2.4.1). Catalysed by pyruvate dehydrogenase E1 component subunit alpha: 126918567, 126920858; pyruvate dehydrogenase E1 component subunit beta: 126915806, Pdhb.
Step 3: [Dihydrolipoyllysine-residue acetyltransferase] S-acetyldihydrolipoyllysine <=> Acetyl-CoA + Enzyme N6-(dihydrolipoyl)lysine. Acetyl-CoA + Enzyme N6-(dihydrolipoyl)lysine <=> CoA + [Dihydrolipoyllysine-residue acetyltransferase] S-acetyldihydrolipoyllysine (R02569, EC 2.3.1.12). Catalysed by pyruvate dehydrogenase E2 component (dihydrolipoyllysine-residue acetyltransferase): 126915079, muc (126917252).
- Alternative to steps 1-3: Pyruvate => Acetyl-CoA. Pyruvate + CoA + NAD+ <=> Acetyl-CoA + CO2 + NADH + H+ (R00209, EC 1.2.1.104). Catalysed by pyruvate dehydrogenase E1 component subunit alpha: 126918567, 126920858; pyruvate dehydrogenase E1 component subunit beta: 126915806, Pdhb; dihydrolipoyl dehydrogenase: 126921133; pyruvate dehydrogenase E2 component (dihydrolipoyllysine-residue acetyltransferase): 126915079, muc.
Step 4: Enzyme N6-(dihydrolipoyl)lysine <=> Enzyme N6-(lipoyl)lysine. Reaction R07618 (126921133), as in step 6 of module M00009.

Further reactions:
- Acetyl-CoA + Oxaloacetate <=> Citrate. ATP + Citrate + CoA <=> ADP + Orthophosphate + Acetyl-CoA + Oxaloacetate (R00352, EC 2.3.3.8). Catalysed by ATP citrate (pro-S)-lyase: ATPCL (126923024).
- Oxaloacetate => Phosphoenolpyruvate. GTP + Oxaloacetate <=> GDP + Phosphoenolpyruvate + CO2 (R00431, EC 4.1.1.32). Catalysed by phosphoenolpyruvate carboxykinase (GTP): 126916481.
- Oxaloacetate => Phosphoenolpyruvate. ITP + Oxaloacetate <=> IDP + Phosphoenolpyruvate + CO2 (R00726, EC 4.1.1.32). Catalysed by phosphoenolpyruvate carboxykinase (GTP): 126916481.
- Pyruvate => Oxaloacetate. ATP + Pyruvate + HCO3- <=> ADP + Orthophosphate + Oxaloacetate (R00344, EC 6.4.1.1). Catalysed by pyruvate carboxylase: PCB (126922358).

Compounds on the reference map, across all species:
Pyruvate; Acetyl-CoA; 2-Oxoglutarate; Oxaloacetate; Succinate; Thiamin diphosphate; Phosphoenolpyruvate; Succinyl-CoA; Fumarate; (S)-Malate; Citrate; Isocitrate; cis-Aconitate; 2-(alpha-Hydroxyethyl)thiamine diphosphate; Oxalosuccinate; 3-Carboxy-1-hydroxypropyl-ThPP; Enzyme N6-(lipoyl)lysine; Enzyme N6-(dihydrolipoyl)lysine; [Dihydrolipoyllysine-residue succinyltransferase] S-succinyldihydrolipoyllysine; [Dihydrolipoyllysine-residue acetyltransferase] S-acetyldihydrolipoyllysine

Modules complete in this genome:
- Citrate cycle, first carbon oxidation, oxaloacetate => 2-oxoglutarate (M00010)
- Citrate cycle, second carbon oxidation, 2-oxoglutarate => oxaloacetate (M00011)
- Gluconeogenesis, oxaloacetate => fructose-6P (M00003)
- Citrate cycle (TCA cycle, Krebs cycle) (M00009)
- Pyruvate oxidation, pyruvate => acetyl-CoA (M00307)

Related pathways:
- Glycolysis / Gluconeogenesis; Ascorbate and aldarate metabolism; Fatty acid biosynthesis; Fatty acid elongation; Fatty acid degradation; Oxidative phosphorylation; Arginine biosynthesis; Alanine, aspartate and glutamate metabolism; Valine, leucine and isoleucine degradation; Tyrosine metabolism; D-Amino acid metabolism; Glyoxylate and dicarboxylate metabolism
